Reactions with no subsystem in Lachnospiraceae nov ERR1022431
Subsystem of AGORA2 Lachnospiraceae nov ERR1022431, a genome-scale metabolic model of Lachnospiraceae nov ERR1022431, version 2.01. It holds 1 reaction.

- 0.0030965 10-Formyltetrahydrofolate + 0.0030965 2-Demethylmenaquinone 8 + 0.0030965 5-Methyltetrahydrofolate + 0.0030965 acyl carrier protein + 0.025011 Peptidoglycan polymer (n subunits) + 0.0030965 Adenosylcobalamin + 0.42793 L-alanine + 0.0030965 S-Adenosyl-L-methionine + 0.2467 L-arginine + 0.20083 L-asparagine + 0.20083 L-aspartate + 40.1102 ATP + 0.0030965 calcium(2+) + 0.0030965 Chloride + 0.010648 cardiolipin (tetraoctadecanoyl, n-C18:0) + 0.010648 cardiolipin (14-methyl-hexadecanoyl, anteiso-C17) + 0.010648 cardiolipin (15-methyl-hexadecanoyl, iso-C17) + 0.0030965 CoA + 0.0030965 Co2+ + 0.084104 CTP + 0.0030965 Cu2+ + 0.076147 L-cysteine + 0.017998 dATP + 0.014045 dCTP + 0.014045 dGTP + DNA replication + 0.017998 dTTP + 0.0030965 FAD + 0.0030965 Fe2+ + 0.0030965 Fe3+ + 0.21909 L-glutamine + 0.21909 L-glutamate + 0.50987 Glycine + 0.001806 glycerol teichoic acid (n=45), linked, unsubstituted + 0.001806 glycerol teichoic acid (n=45), linked, D-ala substituted + 0.001806 glycerol teichoic acid (n=45), linked, glucose substituted + 0.0030965 Reduced glutathione + 0.13541 GTP + 35.5403 H2O + 0.079264 L-histidine + 0.2418 L-isoleucine + 0.0030965 potassium + 0.37539 L-leucine + 0.28544 L-lysine + 0.1278 L-methionine + 0.0030965 magnesium + 0.0030965 Mn2+ + 0.0030965 Menaquinone 8 + 0.0030965 NAD+ + 0.0030965 NADP+ + 0.010648 phosphatidylethanolamine (dioctadecanoyl, n-C18:0) + 0.010648 Phosphatidylethanolamine (14-methyl-hexadecanoyl, anteiso-C17) + 0.010648 Phosphatidylethanolamine (15-methyl-hexadecanoyl, iso-C17) + 0.010648 Phosphatidylglycerol (dioctadecanoyl, n-C18:0) + 0.010648 Phosphatidylglycerol (14-methyl-hexadecanoyl, anteiso-C17) + 0.010648 Phosphatidylglycerol (15-methyl-hexadecanoyl, iso-C17) + 0.15452 L-phenylalanine + 0.0030965 Protoheme + 0.18435 L-proline + Protein biosynthesis + 0.0030965 Putrescine + 0.0030965 Pyridoxal 5-phosphate + 0.0030965 Ubiquinone-8 + 0.0030965 Riboflavin + RNA transcription + 0.17946 L-serine + 0.0030965 Siroheme + 0.0030965 sulfate + 0.0030965 Spermidine + 0.001885 minor teichoic acid (acetylgalactosamine glucose phosphate, n=30) + 0.0030965 5,6,7,8-Tetrahydrofolate + 0.0030965 Thiamine diphosphate + 0.21107 L-threonine + 0.047202 L-tryptophan + 0.12068 L-tyrosine + 0.025011 Undecaprenyl diphosphate + 0.090832 UTP + 0.35223 L-valine + 0.0030965 Zinc -> 0.025011 Peptidoglycan polymer (n-1 subunits) + 40 ADP + 0.0030965 apoprotein + Produced biomass + 0.0030965 Cobinamide + 0.0030965 5,6-Dimethylbenzimidazole + 40 H+ + 39.9969 phosphate + 0.48461 Diphosphate in the cytoplasm. bio1, no gene assigned.